Inorganic Ion Transport and Metabolism in Thermodesulfatator atlanticus DSM 21156
Subsystem of EMBL GEMs Thermodesulfatator atlanticus DSM 21156, a genome-scale metabolic model of Thermodesulfatator atlanticus DSM 21156. It holds 21 reactions and 18 genes.
The model file names no subsystems; reactions are grouped by the subsystem or pathway that their identifiers have in BiGG, VMH, KEGG or MetaCyc, so a group may be only a fragment of its pathway.

reaction | equation | compartment | EC | gene rule | PMID
CAt6pp: Calcium / sodium antiporter (1:1) | Calcium [cytosol] + Sodium [periplasm] ⇌ Sodium [cytosol] + Calcium [periplasm] | several | - | WP_022853295.1 | -
CLt3_2pp: Chloride transport out via proton antiport (2:1) (periplasm) | H+ [cytosol] + 2 Chloride [periplasm] → 2 Chloride [cytosol] + H+ [periplasm] | several | - | WP_022853570.1 | -
CU2abcpp: Copper (Cu+2) ABC transporter (periplasm) | ATP [cytosol] + Cu2+ [cytosol] + H2O [cytosol] → ADP [cytosol] + H+ [cytosol] + Phosphate [cytosol] + Cu2+ [periplasm] | several | 3.6.3.4 | WP_028845854.1 | -
FE2t3pp: Iron (Fe+2) transport out via proton antiport (periplasm) | Fe2+ [cytosol] + H+ [periplasm] → H+ [cytosol] + Fe2+ [periplasm] | several | - | WP_022854279.1 | -
HG2t3pp: Mercury (Hg+2) transport out via proton antiport (periplasm) | Hg2+ [cytosol] + H+ [periplasm] → H+ [cytosol] + Hg2+ [periplasm] | several | - | WP_022854279.1 | -
MG2uabcpp: Magnesium (Mg+2) ABC transporter (ubtake, periplasm) | ATP [cytosol] + H2O [cytosol] + Magnesium [periplasm] → ADP [cytosol] + H+ [cytosol] + Magnesium [cytosol] + Phosphate [cytosol] | several | 3.6.3.2 | WP_022853546.1 or WP_022854453.1 | -
NAt3pp: Sodium transport out via proton antiport (cytoplasm to periplasm) | Sodium [cytosol] + H+ [periplasm] → H+ [cytosol] + Sodium [periplasm] | several | - | WP_022853208.1 or WP_022853639.1 or WP_022853790.1 | -
NH4tpp: Ammonia reversible transport (periplasm) | Ammonium [periplasm] ⇌ Ammonium [cytosol] | several | - | none (spontaneous) | -
NI2t3pp: Nickle (Ni+2) transport out via proton antiport (periplasm) | Nickel [cytosol] + H+ [periplasm] → H+ [cytosol] + Nickel [periplasm] | several | - | WP_022854279.1 | -
NO2t2rpp: Nitrite transport in via proton symport, reversible (periplasm) | H+ [periplasm] + Nitrite [periplasm] ⇌ H+ [cytosol] + Nitrite [cytosol] | several | - | - | -
SO4t2pp: Sulfate transport in via proton symport (periplasm to cytoplasm) | H+ [periplasm] + Sulfate [periplasm] → H+ [cytosol] + Sulfate [cytosol] | several | - | - | -
CD2t3pp: Cadmium (Cd+2) transport out via proton antiport (periplasm) | Cadmium [cytosol] + H+ [periplasm] → H+ [cytosol] + Cadmium [periplasm] | several | - | WP_022854279.1 | -
CD2tpp: Cadmium (+2) transport in via permease (no H+) | Cadmium [periplasm] → Cadmium [cytosol] | several | - | - | -
COBALT2t3pp: Cobalt (Co+2) transport out via proton antiport (periplasm) | Co2+ [cytosol] + H+ [periplasm] → H+ [cytosol] + Co2+ [periplasm] | several | - | WP_022854279.1 | -
COBALT2tpp: Cobalt transport in via permease (no H+) | Co2+ [periplasm] → Co2+ [cytosol] | several | - | - | -
Kt2pp: Potassium transport in via proton symport (periplasm) | H+ [periplasm] + Potassium [periplasm] → H+ [cytosol] + Potassium [cytosol] | several | - | WP_022852395.1 or WP_022852589.1 or (WP_022852537.1 and WP_022852538.1 and WP_084677666.1) | -
Kt3pp: Potassium transport out via proton antiport (periplasm) | Potassium [cytosol] + H+ [periplasm] → H+ [cytosol] + Potassium [periplasm] | several | - | WP_022853177.1 | -
MN2t3pp: Manganese (Mn+2) transport out via proton antiport (periplasm) | Mn2+ [cytosol] + H+ [periplasm] → H+ [cytosol] + Mn2+ [periplasm] | several | - | WP_022854279.1 | -
MNabc_1: Manganese Mn2 transport via ABC system periplasm | ATP [cytosol] + H2O [cytosol] + Mn2+ [periplasm] → ADP [cytosol] + H+ [cytosol] + Mn2+ [cytosol] + Phosphate [cytosol] | several | 3.6.3.35 | WP_022853807.1 and WP_028845863.1 and WP_084677654.1 | -
ZN2t3pp: Zinc (Zn+2) transport out via proton antiport (periplasm) | Zinc [cytosol] + H+ [periplasm] → H+ [cytosol] + Zinc [periplasm] | several | - | WP_022854279.1 | -
ZNabcpp: Zinc (Zn+2) transport via ABC system (periplasm) | ATP [cytosol] + H2O [cytosol] + Zinc [periplasm] → ADP [cytosol] + H+ [cytosol] + Phosphate [cytosol] + Zinc [cytosol] | several | 3.6.3.5 | WP_022853807.1 and WP_028845863.1 and WP_084677654.1 | -